Organism: Chitinophaga silvatica. Proteins placed by automatic annotation (unreviewed entries).

Member: glutathione gamma-glutamate hydrolase (EC 3.4.19.13); gamma-glutamyltransferase (EC 2.3.2.2). Genes: ggt (DVR12_00330, A0A3E1YFU0)
  glutathione + H2O = L-cysteinylglycine + L-glutamate [RHEA:28807]
  an S-substituted glutathione + H2O = an S-substituted L-cysteinylglycine + L-glutamate [RHEA:59468]
  an N-terminal (5-L-glutamyl)-[peptide] + an alpha-amino acid = 5-L-glutamyl amino acid + an N-terminal L-alpha-aminoacyl-[peptide] [RHEA:23904]

Pathway: glutathione metabolism (sulfur metabolism) in Chitinophaga silvatica.
